# Nucleotide metabolism > purines > catabolism > S-allantoin synthase (TTL)

Organism: Tarenaya hassleriana
Source: MapMan bin assignment (PLAZA 5.0)

Genes assigned to this bin (1):
- THA.LOC104799599

Identifier: 6.1.5.6
Parent bin: Nucleotide metabolism > purines > catabolism
